ATP-dependent chromatin remodeling - Panulirus ornatus (ornate spiny lobster)
KEGG pathway porn03082
Organism: Panulirus ornatus (ornate spiny lobster) (Eukaryotes > Animals > other Arthropods > Crustaceans)
Derived from the reference map by orthology, which does not show that the pathway is active here.
Only part of this genome's gene assignments is listed here.
Class: Genetic Information Processing > Chromosome

## Genes
  Chrac-14 (139748640): DNA polymerase epsilon subunit 3 isoform X1 [K02326; EC 2.7.7.7]
  pont (139757867): RuvB-like protein 1 [K04499; EC 5.6.2.4]
  Uch-L5 (139755966): ubiquitin carboxyl-terminal hydrolase L5 [K05610; EC 3.4.19.12]
  139746750: actin, clone 403 [K05692]
  139746751: actin, clone 403-like [K05692]
  139746752: actin-3-like [K05692]
  139746825: actin-3-like [K05692]
  139767072: actin-3, muscle-specific-like [K05692]
  139767074: actin-3, muscle-specific-like [K05692]
  139767096: actin, muscle-like [K05692]
  139767170: actin-3, muscle-specific-like [K05692]
  139767173: actin-3, muscle-specific-like [K05692]
  139767174: actin, muscle-like [K05692]
  139767175: actin-3, muscle-specific-like [K05692]
  139767176: actin-3, muscle-specific-like isoform X1 [K05692]
  139767178: actin, muscle-like [K05692]
  139767179: actin-3, muscle-specific-like [K05692]
  139767180: actin, muscle-like isoform X1 [K05692]
  139767340: actin-3, muscle-specific-like [K05692]
  139767362: actin, muscle-like [K05692]
  HDAC1 (139751185): histone deacetylase 1/2 [K06067; EC 3.5.1.98]
  Nipped-A (139749031): (RefSeq) transformation/transcription domain-associated protein [K08874]
  139756450: transcription factor YY [K09201]
  Caf1-55 (139745733): histone-binding protein RBBP4 [K10752]
  139748427: histone H2A [K11251]
  139748963: histone H2A [K11251]
  139762300: histone H2A-like [K11251]
  139763552: histone H2A [K11251]
  139763564: histone H2A [K11251]
  139763567: histone H2A-like [K11251]
  139763568: histone H2A [K11251]
  139763582: histone H2A [K11251]
  139763585: histone H2A [K11251]
  139763589: histone H2A [K11251]
  139763597: histone H2A [K11251]
  139763601: histone H2A [K11251]
  Tip60 (139747308): histone acetyltransferase HTATIP [K11304; EC 2.3.1.48]
  E(Pc) (139748031): enhancer of polycomb-like protein [K11322]
  DMAP1 (139767091): DNA methyltransferase 1-associated protein 1 [K11324]
  rept (139758816): RuvB-like protein 2 [K11338; EC 5.6.2.3]
  MRG15 (139759906): mortality factor 4-like protein 1 [K11339]
  Gas41 (139756777): YEATS domain-containing protein 4 [K11341]
  MrgBP (139748676): MRG-binding protein [K11343]
  Eaf6 (139764093): chromatin modification-related protein EAF6 [K11344]
  MBD-like (139754630): methyl-CpG-binding domain protein 2 [K11590]
  brm (139745874): (RefSeq) transcription activator BRG1 isoform X1 [K11647; EC 5.6.2.-]
  Snr1 (139758305): (RefSeq) SWI/SNF-related matrix-associated actin-dependent regulator of chromatin subfamily B member 1 isoform X1 [K11648]
  mor (139755882): (RefSeq) SWI/SNF complex subunit SMARCC2 isoform X1 [K11649]
  Bap60 (139760886): (RefSeq) brahma-associated protein of 60 kDa [K11650]
  139758191: SWI/SNF-related matrix-associated actin-dependent regulator of chromatin subfamily E member 1-like isoform X1 [K11651]
  Bap55 (139760569): (RefSeq) actin-like protein 6B isoform X1 [K11652]
  139756293: chromatin-remodeling complex ATPase chain Iswi-like isoform X1 [K11654; EC 5.6.2.-]
  139757540: bromodomain adjacent to zinc finger domain protein 1B [K11658]
  MTA1-like (139748700): metastasis-associated protein MTA [K11660]
  dom (139747006): helicase SRCAP/SWR1 [K11661; EC 5.6.2.-]
  Arp6 (139752703): actin-related protein 6 [K11662]
  139754950: zinc finger HIT domain-containing protein 1 [K11663]
  Ino80 (139758199): chromatin-remodeling ATPase INO80 [K11665; EC 5.6.2.-]
  139746848: INO80 complex subunit C [K11667]
  139753111: nuclear factor related to kappa-B-binding protein [K11671]
  Arp5 (139748681): actin-related protein 5 [K11672]
  Arp8 (139747421): actin-related protein 8 [K11673]
  Rcd5 (139765967): microspherule protein 1 [K11674]
  Nurf-38 (139749111): nucleosome-remodeling factor 38 kDa subunit [K11726; EC 3.6.1.1]
  polybromo (139764469): (RefSeq) protein polybromo-1 isoform X1 [K11757]
  Bap170 (139749076): AT-rich interactive domain-containing protein 2 [K11765]
  139761900: transcriptional repressor p66 [K23194]
  BCL7-like (139760315): B-cell CLL/lymphoma 7 protein [K25605]
  139755823: cyclin-dependent kinase 2-associated protein 1 [K26454]
